Organism: Algoriphagus zhangzhouensis. Proteins placed by automatic annotation (unreviewed entries).

Sub-pathway: 7,8-dihydroneopterin triphosphate from GTP
Step 1 of 1: GTP cyclohydrolase I (EC 3.5.4.16). Genes: folE (SAMN04488108_0874, A0A1M7Z7A9)
  GTP + H2O = 7,8-dihydroneopterin 3'-triphosphate + formate + H(+) [RHEA:17473]

Pathway: 7,8-dihydroneopterin triphosphate biosynthesis (cofactor biosynthesis) in Algoriphagus zhangzhouensis.
